198815.4 (emmamglass/ProbioticsAndWomensHealth): Lysine biosynthesis
Organism: Vibrio superstes
12 reactions and 18 genes.
The model file names no subsystems; reactions are grouped by the subsystem or pathway that their identifiers have in BiGG, VMH, KEGG or MetaCyc, so a group may be only a fragment of its pathway.
Gene identifiers with a prefix, such as shc:Shell_0678, appear to be sequence matches in KEGG and can belong to other species.

reaction | equation | compartment | EC | gene rule | PMID
N-Succinyl-LL-2,6-diaminoheptanedioate amidohydrolase | N-Succinyl-L-2,6-diaminopimelate + H2O ⇌ LL-2,6-Diaminopimelate + Succinate | cytosol | 3.5.1.18 | shc:Shell_0678 or pws:A7983_01480 or vbr:A6E01_09495 or ths:TES1_1613 | -
DAPE | LL-2,6-Diaminopimelate ⇌ meso-2,6-Diaminopimelate | cytosol | 5.1.1.7 | vbr:A6E01_00350 | -
DAP-decarboxylase | H+ + meso-2,6-Diaminopimelate → CO2 + L-Lysine | cytosol | 4.1.1.20 | vbr:A6E01_00345 | -
N6-(L-1,3-Dicarboxypropyl)-L-Lysine:Nad+ Oxidoreductase (L-Lysine-Forming) | Saccharopine + H2O + NAD ⇌ NADH + 2-Oxoglutarate + L-Lysine + H+ | cytosol | 1.5.1.7 | vbr:A6E01_07465 | -
2-Aminoadipic Aminotransferase | L-2-Aminoadipate + 2-Oxoglutarate ⇌ 2-Oxoadipate + L-Glutamate | cytosol | 2.6.1.39 | dfg:B0537_08985 or cthd:CDO33_18285 | -
N-Succinyl-L-2,6-Diaminoheptanedioate:2-Oxoglutarate Amino-Transferase | 2-Oxoglutarate + N-Succinyl-L-2,6-diaminopimelate ⇌ L-Glutamate + N-Succinyl-L-2-amino-6-oxopimelate | cytosol | 2.6.1.17 | vbr:A6E01_01130 | -
Succinyl-Coa:2,3,4,5-Tetrahydropyridine-2,6-Dicarboxylate N-Succinyltransferase | H2O + Succinyl-CoA + tetrahydrodipicolinate ⇌ N-Succinyl-L-2-amino-6-oxopimelate + CoA | cytosol | 2.3.1.117 | vbr:A6E01_03015 | -
Udp-N-Acetylmuramoyl-L-Alanyl-D-Glutamate:(L)-Meso-2,6-Diaminoheptanedioate Gamma-Ligase (Adp-Forming) | ATP + meso-2,6-Diaminopimelate + UDP-N-acetylmuramoyl-L-alanyl-D-glutamate → UDP-N-acetylmuramoyl-L-alanyl-D-gamma-glutamyl-meso-2-6-diaminopimelate + ADP + Phosphate + H+ | cytosol | 6.3.2.13 | vbr:A6E01_02065 | -
UDP-N-acetylmuramoyl-L-alanyl-D-glutamyl-meso-2,6-diaminopimeloyl-D-alanyl-D-alanine synthetase | Ala-Ala + UDP-N-acetylmuramoyl-L-alanyl-D-gamma-glutamyl-meso-2-6-diaminopimelate + ATP ⇌ UDP-N-acetylmuramoyl-L-alanyl-D-glutamyl-6-carboxy-L-lysyl-D-alanyl- D-alanine + ADP + Phosphate + H+ | cytosol | 6.3.2.10, 6.3.2.15 | halk:CUU95_12670 or net:Neut_0907 or vbr:A6E01_02070 or hmo:HM1_1592 | -
(S)-2,3,4,5-tetrahydropyridine-2,6-dicarboxylate:NAD(P)+ oxidoreductase | tetrahydrodipicolinate + NAD ⇌ Dihydrodipicolinate + NADH + H+ | cytosol | 1.3.1.26 | vbr:A6E01_02135 | -
(S)-2,3,4,5-tetrahydropyridine-2,6-dicarboxylate:NAD(P)+ oxidoreductase | NADP + tetrahydrodipicolinate ⇌ NADPH + H+ + Dihydrodipicolinate | cytosol | 1.3.1.26 | vbr:A6E01_02135 | -
Acetyl-CoA:L-2,3,4,5-tetrahydrodipicolinate N2-acetyltransferase | H2O + Acetyl-CoA + tetrahydrodipicolinate ⇌ L-2-Acetamido-6-oxopimelate + CoA | cytosol | 2.3.1.89 | lagl:BEN83_01425 | -

Genes: halk:CUU95_12670, net:Neut_0907, vbr:A6E01_02070, hmo:HM1_1592, shc:Shell_0678, pws:A7983_01480, vbr:A6E01_09495, ths:TES1_1613, vbr:A6E01_00350, dfg:B0537_08985, cthd:CDO33_18285, vbr:A6E01_02135, lagl:BEN83_01425, vbr:A6E01_03015, vbr:A6E01_01130, vbr:A6E01_00345, vbr:A6E01_02065, vbr:A6E01_07465